MapMan bin: Solute transport > primary active transport > V-type ATPase complex > peripheral V1 subcomplex > subunit A
Species: Sequoiadendron giganteum
Database: MapMan bin assignment (PLAZA 5.0)
Identifier: 24.1.1.2.1
Parent bin: Solute transport > primary active transport > V-type ATPase complex > peripheral V1 subcomplex

Genes assigned to this bin (1):
- SEGI_20998
